L-phenylalanine degradation in Steinernema carpocapsae

Class: Amino-acid degradation. Proteins placed by automatic annotation (unreviewed entries).

Sub-pathway: acetoacetate and fumarate from L-phenylalanine
Step 1 of 6: phenylalanine 4-monooxygenase (EC 1.14.16.1). Genes: L596_003067 (A0A4U8URE8)
  (6R)-L-erythro-5,6,7,8-tetrahydrobiopterin + L-phenylalanine + O2 = (4aS,6R)-4a-hydroxy-L-erythro-5,6,7,8-tetrahydrobiopterin + L-tyrosine [RHEA:20273]
Step 2 of 6: tyrosine transaminase (EC 2.6.1.5); aromatic-amino-acid transaminase (EC 2.6.1.57). Genes: L596_003825 (A0A4U8UTS8)
  L-tyrosine + 2-oxoglutarate = 3-(4-hydroxyphenyl)pyruvate + L-glutamate [RHEA:15093]
Step 4 of 6: homogentisate 1,2-dioxygenase (EC 1.13.11.5). Genes: L596_007708 (A0A4U5PAR9)
  homogentisate + O2 = 4-maleylacetoacetate + H(+) [RHEA:15449]
Step 5 of 6: maleylacetoacetate isomerase (EC 5.2.1.2). Genes: L596_020342 (A0A4U5MTE5)
  4-maleylacetoacetate = 4-fumarylacetoacetate [RHEA:14817]
Step 6 of 6: fumarylacetoacetase (EC 3.7.1.2). Genes: L596_016356 (A0A4U5NHR2)
  4-fumarylacetoacetate + H2O = acetoacetate + fumarate + H(+) [RHEA:10244]

Not placed at a step:
Other members. Genes: L596_007708 (A0A4U5PA90)
